GMP biosynthesis via salvage pathway in Pasteurella bettyae CCUG 2042

Class: Purine metabolism. Proteins placed by automatic annotation (unreviewed entries).

Sub-pathway: GMP from guanine
Step 1 of 1: hypoxanthine phosphoribosyltransferase (EC 2.4.2.8); xanthine phosphoribosyltransferase (EC 2.4.2.22). Genes: gpt (HMPREF1052_0394, I3DBC1)
  IMP + diphosphate = hypoxanthine + 5-phospho-alpha-D-ribose 1-diphosphate [RHEA:17973]
  GMP + diphosphate = guanine + 5-phospho-alpha-D-ribose 1-diphosphate [RHEA:25424]
  XMP + diphosphate = xanthine + 5-phospho-alpha-D-ribose 1-diphosphate [RHEA:10800]
